Galactose metabolism in Pseudoalteromonas caenipelagi

Class: Carbohydrate metabolism. Proteins placed by automatic annotation (unreviewed entries).

Member: UDP-glucose 4-epimerase (EC 5.1.3.2). Genes: galE (HG263_19245, A0A849VLL4)
  UDP-alpha-D-glucose = UDP-alpha-D-galactose [RHEA:22168]
